Protein ubiquitination in Taenia solium

Class: Protein modification. Proteins placed by automatic annotation (unreviewed entries).

Other members. Genes: rma1 (Q8MPC0)
